L-histidine degradation into L-glutamate in Pararhodobacter aggregans

Class: Amino-acid degradation. Proteins placed by automatic annotation (unreviewed entries).

Sub-pathway: N-formimidoyl-L-glutamate from L-histidine
Step 1 of 3: histidine ammonia-lyase (EC 4.3.1.3). Genes: hutH (DDE23_15405, A0A2T7UPJ1), hutH (DDE23_09790, A0A2T7USU0)
  L-histidine = trans-urocanate + NH4(+) [RHEA:21232]
Step 2 of 3: urocanate hydratase (EC 4.2.1.49). Genes: hutU (DDE23_15415, A0A2T7UP83), hutU (DDE23_09800, A0A2T7USU1)
  4-imidazolone-5-propanoate = trans-urocanate + H2O [RHEA:13101]
Step 3 of 3: imidazolonepropionase (EC 3.5.2.7). Genes: hutI (DDE23_15400, A0A2T7UPE6), hutI (DDE23_09785, A0A2T7UT15)
  4-imidazolone-5-propanoate + H2O = N-formimidoyl-L-glutamate [RHEA:23660]
